5-phospho-alpha-D-ribose 1-diphosphate biosynthesis in Acinetobacter piscicola

Class: Metabolic intermediate biosynthesis. Proteins placed by automatic annotation (unreviewed entries).

Sub-pathway: 5-phospho-alpha-D-ribose 1-diphosphate from D-ribose 5-phosphate (route I)
Step 1 of 1: ribose-phosphate diphosphokinase (EC 2.7.6.1). Genes: prs (G0028_13960, A0A4Q4GXM9)
  D-ribose 5-phosphate + ATP = 5-phospho-alpha-D-ribose 1-diphosphate + AMP + H(+) [RHEA:15609]
